CCL28
Organism: Callithrix jacchus

Receptors in cell-cell communication lists:
- ACKR2: listed by ConnectomeDB2025; inferred from the human pair; PMID 10781587
- CCR10: listed by ConnectomeDB2025; inferred from the human pair; PMID 10781587, 10975800
- CCR3: listed by ConnectomeDB2025; inferred from the human pair; PMID 10975800
- GPR182: listed by ConnectomeDB2025; inferred from the human pair; PMID 37554323